One subsystem of EMBL GEMs Agromyces subbeticus DSM 16689, a genome-scale metabolic model of Agromyces subbeticus DSM 16689: 11 reactions and 15 genes.
The model file names no subsystems; reactions are grouped by the subsystem or pathway that their identifiers have in BiGG, VMH, KEGG or MetaCyc, so a group may be only a fragment of its pathway.

- Cys-Gly + H2O => L-Cysteine + Glycine in the cytosol. Alanyl aminopeptidase (cys-gly) (EC 3.4.13.18), encoded by WP_026481916.1 or WP_026482460.1.
- O-Acetyl-L-serine + Reduced thioredoxin + Thiosulfate <=> Acetate + L-Cysteine + H+ + Sulfite + Oxidized thioredoxin in the cytosol. Cysteine synthase  Thiosulfate (EC 2.5.1.47, 2.5.1.49, 4.2.99.8), encoded by WP_022893148.1.
- L-Cysteine + H2O => Hydrogen sulfide + Ammonium + Pyruvate in the cytosol. Cysteine Desulfhydrase (EC 4.4.1.8), encoded by WP_022893493.1.
- O-Acetyl-L-serine + Hydrogen sulfide => Acetate + L-Cysteine + H+ in the cytosol. Cysteine synthase (EC 2.5.1.65), encoded by WP_022893148.1 or WP_022894739.1.
- O-Acetyl-L-serine + Hydrogen sulfide => Acetate + L-Cysteine in the cytosol. Cysteine synthase (EC 2.5.1.47, 2.5.1.65), encoded by WP_022893148.1.
- ATP + GTP + H2O + Sulfate => Adenosine 5'-phosphosulfate + GDP + Phosphate + Diphosphate in the cytosol. Sulfate adenyltransferase (EC 2.7.7.4), encoded by WP_022893885.1 or (WP_022894081.1 and WP_022894082.1).
- Adenosine 5'-phosphosulfate + ATP => ADP + H+ + 3'-Phosphoadenylyl sulfate in the cytosol. Adenylyl-sulfate kinase (EC 2.7.1.25), encoded by WP_022894012.1 or (WP_022894081.1 and WP_022894082.1).
- 3'-Phosphoadenylyl sulfate + Reduced thioredoxin => 2 H+ + Adenosine 3',5'-bisphosphate + Sulfite + Oxidized thioredoxin in the cytosol. Phosphoadenylyl-sulfate reductase (thioredoxin) (EC 1.8.4.8), encoded by WP_022892385.1 or WP_022893490.1 or WP_022894080.1.
- H2O + Adenosine 3',5'-bisphosphate => AMP + Phosphate in the cytosol. 3',5'-bisphosphate nucleotidase (EC 3.1.3.7), encoded by WP_022894286.1.
- Acetyl-CoA + L-Serine <=> O-Acetyl-L-serine + Coenzyme A in the cytosol. Serine O-acetyltransferase (EC 2.3.1.30), encoded by WP_022893149.1.
- O-Acetyl-L-serine + Thiosulfate => Acetate + S-Sulfo-L-cysteine in the cytosol. O-acetyl-L-serine sulfhydrylase (EC 2.5.1.47), encoded by WP_022893148.1 or WP_022893151.1.

Genes: WP_022894012.1, WP_022894081.1, WP_022894082.1, WP_022893148.1, WP_026481916.1, WP_026482460.1, WP_022894286.1, WP_022893493.1, WP_022894739.1, WP_022892385.1, WP_022893490.1, WP_022894080.1, WP_022893885.1, WP_022893149.1, WP_022893151.1

Subsystem: Cysteine Metabolism